# Glycolysis / Gluconeogenesis - Mediterraneibacter flintii 13CB18C
KEGG pathway mfln00010
Organism: Mediterraneibacter flintii 13CB18C
The steps and any description are KEGG's general ones. This genome's genes are matched to them by orthology.
Only part of this genome's gene assignments is listed here.
Class: Metabolism > Carbohydrate metabolism

Reactions:
Glycerone phosphate <=> D-Glyceraldehyde 3-phosphate. D-Glyceraldehyde 3-phosphate <=> Glycerone phosphate (R01015, EC 5.3.1.1). Catalysed by triosephosphate isomerase (TIM): tpiA (Meflin_20910).
Phosphoenolpyruvate => Pyruvate. ATP + Pyruvate <=> ADP + Phosphoenolpyruvate (R00200, EC 2.7.1.40). Catalysed by pyruvate kinase: pyk (Meflin_20770).
Pyruvate <=> Phosphoenolpyruvate. ATP + Pyruvate + Orthophosphate <=> AMP + Phosphoenolpyruvate + Diphosphate (R00206, EC 2.7.9.1). Catalysed by pyruvate, orthophosphate dikinase: ppdK (Meflin_25560).
Ethanol <=> Acetaldehyde. Ethanol + NAD+ <=> Acetaldehyde + NADH + H+ (R00754, EC 1.1.1.1). Catalysed by acetaldehyde dehydrogenase / alcohol dehydrogenase: adhE (Meflin_10230).
